Terpenoid backbone biosynthesis - Lysinibacillus varians
KEGG pathway lgy00900
Organism: Lysinibacillus varians (Prokaryotes > Bacteria > Bacilli > Lysinibacillus)
The steps and any description are KEGG's general ones. This genome's genes are matched to them by orthology.
Class: Metabolism > Metabolism of terpenoids and polyketides

C5 isoprenoid biosynthesis, non-mevalonate pathway (module M00096, partly present):
Step 1: D-Glyceraldehyde 3-phosphate + Pyruvate <=> 1-Deoxy-D-xylulose 5-phosphate. Pyruvate + D-Glyceraldehyde 3-phosphate <=> 1-Deoxy-D-xylulose 5-phosphate + CO2 (R05636, EC 2.2.1.7). Catalysed by 1-deoxy-D-xylulose-5-phosphate synthase: T479_14225.
Step 2: 1-Deoxy-D-xylulose 5-phosphate => 2-C-Methyl-D-erythritol 4-phosphate. 2-C-Methyl-D-erythritol 4-phosphate + NADP+ <=> 1-Deoxy-D-xylulose 5-phosphate + NADPH + H+ (R05688, EC 1.1.1.267). Catalysed by 1-deoxy-D-xylulose-5-phosphate reductoisomerase: T479_05220.
Step 3: 2-C-Methyl-D-erythritol 4-phosphate => 4-(Cytidine 5'-diphospho)-2-C-methyl-D-erythritol. 2-C-Methyl-D-erythritol 4-phosphate + CTP <=> 4-(Cytidine 5'-diphospho)-2-C-methyl-D-erythritol + Diphosphate (R05633, EC 2.7.7.60). Catalysed by 2-C-methyl-D-erythritol 4-phosphate cytidylyltransferase: T479_23070.
Step 4: 4-(Cytidine 5'-diphospho)-2-C-methyl-D-erythritol => 2-Phospho-4-(cytidine 5'-diphospho)-2-C-methyl-D-erythritol. 4-(Cytidine 5'-diphospho)-2-C-methyl-D-erythritol + ATP <=> 2-Phospho-4-(cytidine 5'-diphospho)-2-C-methyl-D-erythritol + ADP (R05634, EC 2.7.1.148). Catalysed by 4-diphosphocytidyl-2-C-methyl-D-erythritol kinase: ipk (T479_00320).
Step 5: 2-Phospho-4-(cytidine 5'-diphospho)-2-C-methyl-D-erythritol => 2-C-Methyl-D-erythritol 2,4-cyclodiphosphate. 2-Phospho-4-(cytidine 5'-diphospho)-2-C-methyl-D-erythritol <=> 2-C-Methyl-D-erythritol 2,4-cyclodiphosphate + CMP (R05637, EC 4.6.1.12). Catalysed by 2-C-methyl-D-erythritol 2,4-cyclodiphosphate synthase: ispF (T479_23065).
Step 6: 2-C-Methyl-D-erythritol 2,4-cyclodiphosphate => 1-Hydroxy-2-methyl-2-butenyl 4-diphosphate. 2-C-Methyl-D-erythritol 2,4-cyclodiphosphate + 2 Reduced ferredoxin <=> 1-Hydroxy-2-methyl-2-butenyl 4-diphosphate + H2O + 2 Oxidized ferredoxin (R08689, EC 1.17.7.1). Catalysed by (E)-4-hydroxy-3-methylbut-2-enyl-diphosphate synthase: T479_14820. Alternatively: 1-Hydroxy-2-methyl-2-butenyl 4-diphosphate + H2O + Oxidized flavodoxin <=> 2-C-Methyl-D-erythritol 2,4-cyclodiphosphate + Reduced flavodoxin (R10859, EC 1.17.7.3). Catalysed by (E)-4-hydroxy-3-methylbut-2-enyl-diphosphate synthase: T479_14820.
Step 7: 1-Hydroxy-2-methyl-2-butenyl 4-diphosphate => Isopentenyl diphosphate. 1-Hydroxy-2-methyl-2-butenyl 4-diphosphate + 2 Reduced ferredoxin + 2 H+ <=> Isopentenyl diphosphate + 2 Oxidized ferredoxin + H2O (R05884, EC 1.17.7.4). Catalysed by 4-hydroxy-3-methylbut-2-en-1-yl diphosphate reductase: T479_15060.
Step 8: Isopentenyl diphosphate <=> Dimethylallyl diphosphate. Reaction R01123. No gene is listed for this step.

C10-C20 isoprenoid biosynthesis, bacteria (module M00364, partly present):
Step 1: Dimethylallyl diphosphate + Isopentenyl diphosphate => Geranyl diphosphate. Dimethylallyl diphosphate + Isopentenyl diphosphate <=> Diphosphate + Geranyl diphosphate (R01658, EC 2.5.1.1). Catalysed by geranylgeranyl diphosphate synthase, type II: T479_14230.
Step 2: Geranyl diphosphate + Isopentenyl diphosphate => trans,trans-Farnesyl diphosphate. Geranyl diphosphate + Isopentenyl diphosphate <=> Diphosphate + trans,trans-Farnesyl diphosphate (R02003, EC 2.5.1.10). Catalysed by geranylgeranyl diphosphate synthase, type II: T479_14230.
Step 3: trans,trans-Farnesyl diphosphate + Isopentenyl diphosphate => Geranylgeranyl diphosphate. trans,trans-Farnesyl diphosphate + Isopentenyl diphosphate <=> Diphosphate + Geranylgeranyl diphosphate (R02061, EC 2.5.1.29). Catalysed by geranylgeranyl diphosphate synthase, type II: T479_14230.

Further reactions:
- Acetyl-CoA <=> Acetoacetyl-CoA. 2 Acetyl-CoA <=> CoA + Acetoacetyl-CoA (R00238, EC 2.3.1.9). Catalysed by acetyl-CoA C-acetyltransferase: T479_02640, T479_06080.
- 1-Hydroxy-2-methyl-2-butenyl 4-diphosphate => Dimethylallyl diphosphate. Dimethylallyl diphosphate + 2 Oxidized ferredoxin + H2O <=> 1-Hydroxy-2-methyl-2-butenyl 4-diphosphate + 2 Reduced ferredoxin + 2 H+ (R08210, EC 1.17.7.4). Catalysed by 4-hydroxy-3-methylbut-2-en-1-yl diphosphate reductase: T479_15060.
- trans,trans-Farnesyl diphosphate => di-trans,poly-cis-Undecaprenyl diphosphate. trans,trans-Farnesyl diphosphate + 8 Isopentenyl diphosphate <=> di-trans,poly-cis-Undecaprenyl diphosphate + 8 Diphosphate (R06447, EC 2.5.1.31). Catalysed by undecaprenyl diphosphate synthase: T479_05210.
- trans,trans-Farnesyl diphosphate => all-trans-Heptaprenyl diphosphate. trans,trans-Farnesyl diphosphate + 4 Isopentenyl diphosphate <=> all-trans-Heptaprenyl diphosphate + 4 Diphosphate (R09247, EC 2.5.1.30). Catalysed by heptaprenyl diphosphate synthase component 1: T479_07445; heptaprenyl diphosphate synthase component 2: T479_07455.
